Organism: Algicella marina. Proteins placed by automatic annotation (unreviewed entries).

Sub-pathway: L-glutamate 5-semialdehyde from L-glutamate
Step 1 of 2: glutamate 5-kinase (EC 2.7.2.11). Genes: proB (GO499_08345, A0A6P1T694)
  L-glutamate + ATP = L-glutamyl 5-phosphate + ADP [RHEA:14877]
Step 2 of 2: glutamate-5-semialdehyde dehydrogenase (EC 1.2.1.41). Genes: proA (GO499_08340, A0A6P1T6L7)
  L-glutamate 5-semialdehyde + phosphate + NADP(+) = L-glutamyl 5-phosphate + NADPH + H(+) [RHEA:19541]

Sub-pathway: L-proline from L-glutamate 5-semialdehyde
Step 1 of 1: pyrroline-5-carboxylate reductase (EC 1.5.1.2). Genes: proC (GO499_03595, A0A6P1SY98)
  L-proline + NADP(+) = (S)-1-pyrroline-5-carboxylate + NADPH + 2 H(+) [RHEA:14109]
  L-proline + NAD(+) = (S)-1-pyrroline-5-carboxylate + NADH + 2 H(+) [RHEA:14105]

Pathway: L-proline biosynthesis (amino-acid biosynthesis) in Algicella marina.
